Organism: Elaeis guineensis
Source: MapMan bin assignment (PLAZA 5.0)

Genes assigned to this bin (4):
p5.00_sc00049_p0080 p5.00_sc00127_p0007 p5.00_sc00161_p0025 p5.00_sc00732_p0002

MapMan bin: Vesicle trafficking > Golgi-ER retrograde trafficking > protein cargo receptor activities > cargo receptor (ERV-A)
Identifier: 22.2.2.1
Parent bin: Vesicle trafficking > Golgi-ER retrograde trafficking > protein cargo receptor activities
